One subsystem of AGORA2 Neisseria flavescens NRL30031 H210, a genome-scale metabolic model of Neisseria flavescens NRL30031 H210, version 2.01: 3 reactions and 2 genes.
Reactions are grouped by the subsystem they have in other AGORA2 strains.

- Menaquinone 8 [cytoplasm] + Nitrous oxide [periplasm] -> H2O [periplasm] + Menaquinol 8 [cytoplasm] + Nitrogen [periplasm]. Nitrous-oxide reductase (Menaquinol), periplasmatic, no gene assigned.
- Ferricytochrome c + H2O + Nitric oxide <-> Ferrocytochrome C + 2 H+ + Nitrite in the cytoplasm. Cytochrome cd1 nitrite reductase (EC:1.7.2.1), encoded by 546264.5.725_43.peg. MetaNetX MNXR71323.
- H2O + Nitric oxide + Oxidized azurin <-> 2 H+ + Nitrite + Reduced azurin in the cytoplasm. Reduced azurin oxygen oxidoreductase, encoded by NEIFLAOT_RS03435. MetaNetX MNXR59187.

Genes: 546264.5.725_43.peg, NEIFLAOT_RS03435

Subsystem: Nitrogen metabolism